Pathway: Naphthalene degradation - Brevibacterium sp. CS2
KEGG pathway bri00626
Organism: Brevibacterium sp. CS2 (Prokaryotes > Bacteria > Actinomycetota > Brevibacterium)
Genes are placed on KEGG's reference pathway by orthology. The organism may not use every step.
Class: Metabolism > Xenobiotics biodegradation and metabolism

Reactions:
- 1-Hydroxymethylnaphthalene => 1-Naphthaldehyde. 1-Hydroxymethylnaphthalene + NAD+ <=> 1-Naphthaldehyde + NADH + H+ (R06917, EC 1.1.1.1). Catalysed by alcohol dehydrogenase, propanol-preferring: FDF13_02370, adhP (FDF13_06840), FDF13_09600, FDF13_14005.
- (2-Naphthyl)methanol => 2-Naphthaldehyde. (2-Naphthyl)methanol + NAD+ <=> 2-Naphthaldehyde + NADH + H+ (R06927, EC 1.1.1.1). Catalysed by alcohol dehydrogenase, propanol-preferring: FDF13_02370, adhP, FDF13_09600, FDF13_14005.

Compounds on the reference map, across all species:
Catechol; Succinyl-CoA; 2,5-Dihydroxybenzoate; Salicylate; Naphthalene; (2-Naphthyl)methanol; 2,3-Dihydroxytoluene; Naphthalene-1,2-diol; 1-Hydroxy-2-naphthoate; cis-1,2-Dihydronaphthalene-1,2-diol; Salicylaldehyde; trans-o-Hydroxybenzylidenepyruvate; 2-Hydroxychromene-2-carboxylate; 4-Methylcatechol; 1-Methylnaphthalene; cis-1,2-Dihydroxy-1,2-dihydro-8-methylnaphthalene; 1,2-Dihydroxy-8-methylnaphthalene; 2-Hydroxy-8-methylchromene-2-carboxylate; 2-Hydroxy-3-methylbenzalpyruvate; 3-Methylsalicylaldehyde; 3-Methylsalicylate; 1-Hydroxymethylnaphthalene; 1-Naphthaldehyde; 1-Naphthoic acid; cis-1,2-Dihydroxy-1,2-dihydro-8-carboxynaphthalene; 1,2-Dihydroxy-8-carboxynaphthalene; 2-Carboxy-2-hydroxy-8-carboxychromene; 2-Hydroxy-3-carboxybenzalpyruvate; 3-Formylsalicylic acid; 2-Hydroxyisophthalic acid; 2-Methylnaphthalene; 2-Naphthaldehyde; 4-Formylsalicylic acid; 2-Naphthoic acid; cis-1,2-Dihydroxy-1,2-dihydro-7-methylnaphthalene; 4-Methylsalicylate; cis-1,2-Dihydroxy-1,2-dihydro-7-hydroxymethylnaphthalene; 1,2-Dihydroxy-7-hydroxymethylnaphthalene; 2-Hydroxy-7-hydroxymethylchromene-2-carboxylate; 2-Hydroxy-4-hydroxymethylbenzalpyruvate; 4-Hydroxymethylsalicylaldehyde; 4-Hydroxymethylsalicylate; 4-Hydroxymethylcatechol; 5,6,7,8-Tetrahydro-2-naphthoic acid; cis-2-Carboxycyclohexyl-acetic acid; Decahydro-2-naphthoic acid; Tetralin; 2-Naphtylmethylsuccinic acid; Naphthyl-2-methyl-succinyl-CoA; Naphthyl-2-methylene-succinyl-CoA; Naphthyl-2-hydroxymethyl-succinyl CoA; Naphthyl-2-oxomethyl-succinyl-CoA; 2-Naphthoyl-CoA; 1,6-Naphthalenedisulfonic acid; 2,6-Naphthalenedisulfonic acid; 1,2-Dihydroxynaphthalene-6-sulfonate; (Z)-4-(2-Hydroxy-5-sulfonatophenyl)-2-oxo-3-butenoate; 5-Sulfosalicylate; 1-Naphthalenesulfonic acid; 2-Naphthalenesulfonic acid

Related pathways:
- Tyrosine metabolism; Benzoate degradation; Xylene degradation
